Organism: Zea mays
Source: MapMan bin assignment (MapMan store resource 537)

Genes assigned to this bin (5):
LOC100191237, LOC103626912, LOC100280481, LOC542115, LOC100281139

MapMan bin: Cellular respiration > glycolysis > methylglyoxal degradation > lactoyl-glutathione lyase (GLX1)
Identifier: 2.1.2.1
Parent bin: Cellular respiration > glycolysis > methylglyoxal degradation
